L-arginine degradation I (arginase pathway)

Organism: Mimulus guttatus
Source: MguttatusCyc enzyme list, placed on PMN pathways by enzyme name (computationally predicted pathway/genome database)

Identifier: ARGASEDEG-PWY
Synonyms: L-arginase degradative pathway; L-glutamate biosynthesis
Pathway class: L-arginine Degradation; L-glutamate Biosynthesis
Evidence in the reference record: computational

Summary (from the reference record of this pathway):
General Background Arginase-mediated L-arginine degradation is widely distributed in the biosphere, and is found in all primary kingdoms [PMID 8759304]. The first step in this process, catalyzed by the enzyme arginase, is the hydrolysis of L-arginine to form L-ornithine and urea. There are many variations of the arginase pathway, since the fate of the products of the arginase reaction may be different in different organisms. Variants of arginase-based L-arginine-degradation pathways include arginine degradation I (arginase pathway), arginine degradation VI (arginase 2 pathway), and arginine degradation VII (arginase 3 pathway). About This Pathway This variant is the "classical" arginase pathway, having the widest distribution. The pathway is found in mammals as well as many bacteria. In this pathway L-arginine is converted into L-glutamate in a series of three steps; following the initial step, catalyzed by arginase, L-ornithine is converted to L-glutamate γ-semialdehyde by ornithine aminotransferase (OAT). L-glutamate γ-semialdehyde undergoes a spontaneous conversion to (S)-1-pyrroline-5-carboxylate, which is then converted in the third step, catalyzed by Δ-1-pyrroline-5-carboxylate dehydrogenase, to L-glutamate. In a subsequent step glutamate dehydrogenase (GDH) removes the amino group from L-glutamate, generating 2-oxoglutarate, which is fed to the TCA cycle (see glutamate degradation I). Such conversion into L-glutamate is a common route for the degradation of amino acids, including L-glutamine, L-histidine, and L-proline (see the pathways glutamine degradation I, histidine degradation I and proline degradation). In mammals, the enzymes catalyzing the reactions of this pathway are present in the mitochondrial matrix. There are two isoforms of mammalian arginases - a mitochondrial form, including the humane arginase type 2, and a cytosolic form, which includes the human arginase type 1. The cytosolic arginases, however, are believed to be involved mostly in the urea cycle (see urea cycle) [PMID 6408859], although this notion has been questioned [PMID 15050972]. Human arginases were found in many tissues, including kidney and prostate, brain, skeletal muscle, placenta, lung, mammary gland, macrophage, uterus, testis, and gut [PMID 9256072, 15050972]. In prokaryotes, this pathway is used for the catabolism of L-arginine as either a carbon or a nitrogen source. Arginases have been detected in and characterized from several species, including bacilii [PMID 2029528, 7540694], agrobacteria [PMID 3758074, 3957872], cyanobacteria [PMID 100070, 10648527], Proteus spp. [PMID 4579440], Thermus aquaticus [PMID 64178], and mycobacteria [PMID 13192096]. However, in most of these cases the fate of L-ornithine is not known [PMID 3534538]. In some cases L-arginine can can be utilized by the organism as both carbon and nitrogen source, while in others it is used only as a nitrogen source. In addition, some organisms possess the enzyme urease, which converts the urea formed by arginase into carbon monoxide and ammonia, a favorite nitrogen source. In some strains, such as Bacillus licheniformis, the pathway is subject to strong catabolite repression during growth on glucose [PMID 5674049]. In some strains, the pathway is also subject to nitrogen catabolite repression. Such regulation is species specific and is not universal [PMID 6124533]. Although this pathway was not originally believed to act in plants, later studies provided evidence for its existence [PMID 18419821, 18621980]. For example, in Pinus sylvestris (Scots pine), this pathway appears to be required to provide the glutamate that is needed for glutamine biosynthesis during the early stages of seed germination [PMID 18621980]. However, further work will be required to determine if this is the only pathway that operates in plants, or whether additional pathways such as arginine degradation VI (arginase 2 pathway) can also contribute to arginine degradation [PMID 18419821, 9576796].

Reactions in order:
1. H2O + L-arginine => urea + L-ornithine (EC 3.5.3.1; ARGINASE-RXN)
   enzyme: arginase, encoded by Migut.B01616
2. L-ornithine + 2-oxoglutarate => L-glutamate + L-glutamate 5-semialdehyde (EC 2.6.1.13; ORNITHINE-GLU-AMINOTRANSFERASE-RXN)
   enzyme: ornithine aminotransferase, encoded by Migut.M00893
3. L-glutamate 5-semialdehyde + H2O + NAD+ => L-glutamate + NADH + 2 H+ (EC 1.2.1.88; RXN-14116)
   enzyme: 1-pyrroline-5-carboxylate dehydrogenase, encoded by Migut.L01967, Migut.M00130, Migut.F00741, Migut.F01286

Genes (6): Migut.B01616, Migut.M00893, Migut.L01967, Migut.M00130, Migut.F00741, Migut.F01286
